Protein modification > protein folding and quality control > N-glycan-dependent machinery
Chondrus crispus, MapMan bin assignment (Mercator4 X4, Ensembl Plants 39)

Identifier: 18.13.1
Parent bin: Protein modification > protein folding and quality control
Child terms with annotated genes: Protein modification > protein folding and quality control > N-glycan-dependent machinery > CNX-CRT cycle (1); Protein modification > protein folding and quality control > N-glycan-dependent machinery > UGGT UDP-glucose glycoprotein glucosyltransferase (1); Protein modification > protein folding and quality control > N-glycan-dependent machinery > MNL alpha-1,2 exomannosidase (1)

Protein modification > protein folding and quality control > N-glycan-dependent machinery > CNX-CRT cycle (1):
- CHC_T00010076001 (Calnexin)

Protein modification > protein folding and quality control > N-glycan-dependent machinery > UGGT UDP-glucose glycoprotein glucosyltransferase (1):
CHC_T00008565001

Protein modification > protein folding and quality control > N-glycan-dependent machinery > MNL alpha-1,2 exomannosidase (1):
CHC_T00008848001
